Organism: Capsaspora owczarzaki ATCC 30864. Proteins placed by automatic annotation (unreviewed entries).

Sub-pathway: N(1)-(5-phospho-D-ribosyl)glycinamide from 5-phospho-alpha-D-ribose 1-diphosphate
Step 1 of 2: amidophosphoribosyltransferase (EC 2.4.2.14). Genes: CAOG_002472 (A0A0D2WLA6)
  5-phospho-beta-D-ribosylamine + L-glutamate + diphosphate = 5-phospho-alpha-D-ribose 1-diphosphate + L-glutamine + H2O [RHEA:14905]

Sub-pathway: N(2)-formyl-N(1)-(5-phospho-D-ribosyl)glycinamide from N(1)-(5-phospho-D-ribosyl)glycinamide (10-formyl THF route)
Step 1 of 1: phosphoribosylglycinamide formyltransferase 1 (EC 2.1.2.2). Genes: CAOG_002387 (A0A0D2U802)
  N(1)-(5-phospho-beta-D-ribosyl)glycinamide + (6R)-10-formyltetrahydrofolate = N(2)-formyl-N(1)-(5-phospho-beta-D-ribosyl)glycinamide + (6S)-5,6,7,8-tetrahydrofolate + H(+) [RHEA:15053]

Sub-pathway: 5-amino-1-(5-phospho-D-ribosyl)imidazole from N(2)-formyl-N(1)-(5-phospho-D-ribosyl)glycinamide
Step 1 of 2: phosphoribosylformylglycinamidine synthase (EC 6.3.5.3). Genes: CAOG_001563 (A0A0D2VJQ0)
  N(2)-formyl-N(1)-(5-phospho-beta-D-ribosyl)glycinamide + L-glutamine + ATP + H2O = 2-formamido-N(1)-(5-O-phospho-beta-D-ribosyl)acetamidine + L-glutamate + ADP + phosphate + H(+) [RHEA:17129]

Sub-pathway: 5-amino-1-(5-phospho-D-ribosyl)imidazole-4-carboxylate from 5-amino-1-(5-phospho-D-ribosyl)imidazole (carboxylase route)
Step 1 of 1: phosphoribosylaminoimidazole carboxylase (EC 4.1.1.21). Genes: CAOG_003810 (A0A0D2WPZ8)
  5-amino-1-(5-phospho-D-ribosyl)imidazole-4-carboxylate + H(+) = 5-amino-1-(5-phospho-beta-D-ribosyl)imidazole + CO2 [RHEA:10792]

Sub-pathway: 5-amino-1-(5-phospho-D-ribosyl)imidazole-4-carboxamide from 5-amino-1-(5-phospho-D-ribosyl)imidazole-4-carboxylate
Step 2 of 2: adenylosuccinate lyase (EC 4.3.2.2). Genes: CAOG_006591 (A0A0D2UMF1)
  (2S)-2-[5-amino-1-(5-phospho-beta-D-ribosyl)imidazole-4-carboxamido]succinate = 5-amino-1-(5-phospho-beta-D-ribosyl)imidazole-4-carboxamide + fumarate [RHEA:23920]
  N(6)-(1,2-dicarboxyethyl)-AMP = fumarate + AMP [RHEA:16853]

Not placed at a step:
Other members. Genes: CAOG_009294 (A0A0D2U0I0), CAOG_004597 (A0A0D2VS59), CAOG_009948 (A0A0D2WTD1)

Pathway: IMP biosynthesis via de novo pathway (purine metabolism) in Capsaspora owczarzaki ATCC 30864.
